hydroxylated mugineic acid phytosiderophore biosynthesis

Organism: Zea mays Oh7B
Source: MaizeGDB_E2P2_Oh7B E2P2 pathway table (computationally predicted pathway/genome database)

Identifier: PWY-5925
Synonyms: MA biosynthesis
Pathway class: Siderophore and Metallophore Biosynthesis
Linked pathways: 2'-deoxymugineate -> 2'-deoxymugineic acid phytosiderophore biosynthesis
Expected taxonomic range: Poales
Expected taxonomic range: Poales
References: PMID 11117263, 8061321, 11346963, 9952442

Summary (from the reference record of this pathway):
Graminaceous plants use the chelating method for iron absorption also referred to as Fe(III)-phytosiderophore transport or strategy II Fe-uptake. Fe-chelating compounds are secreted into the rhizopshere, these compounds have six coordination sites (3 -COOH, 2 -NH and 1 -OH) that bind to Fe. These compounds are called mugineate family siderophores and seven compounds have been identified. Extensive biochemical and physiological studies have resulted in the entire pathway being worked out along with the corresponding genes being cloned [PMID 8061321]. Variations in the amounts of phytosiderophore secreted leading to increased tolerance in some species allows the possibility of engineering the critical enzymes into non-resistant species[PMID 11346963]. Hordeum vulgare secretes very high amounts of mugineate's including the hydroxylated ones 3-epihydroxy-2'-deoxymugineate and 3-epihydroxymugineate and is also the most resistant to Fe-deficieny [PMID 9952442].

Steps:
1. 2'-deoxymugineate + 2-oxoglutarate + dioxygen => H+ + mugineate + succinate + CO2 (EC 1.14.11.24; 1.14.11.24-RXN)
   enzyme: 2'-deoxymugineic-acid 2'-dioxygenase, encoded by Zm00038ab140760, Zm00038ab194130, Zm00038ab270780, Zm00038ab317490
2. mugineate + 2-oxoglutarate + dioxygen => 3-epihydroxymugineate + succinate + CO2 (EC 1.14.11.25; RXN-7982)
   no enzyme is linked to this step in the database
3. 2'-deoxymugineate + 2-oxoglutarate + dioxygen => 3-epihydroxy-2'-deoxymugineate + succinate + CO2 + H+ (EC 1.14.11.25; RXN-7983)
   no enzyme is linked to this step in the database

Genes (4): Zm00038ab140760, Zm00038ab194130, Zm00038ab270780, Zm00038ab317490
